Organism: Mus musculus (translated from human by orthology)

Regulation collected from pathway and interaction resources:
- Signalling regulators without a cited paper, each inhibits [this gene product]: Atxn1l, Hes1, Nrarp, Rabgap1l, Spen, Tbpl2 [KEGG]; Cir1, Ctbp1, Ctbp2, Hdac1, Hdac2, Ncor2 [Wang]
- Signalling regulators without a cited paper, each activates [this gene product]: Crebbp, Ep300, Kat2a, Kat2b, Maml1, Maml2, Maml3, Notch2, Notch3, Notch4 [Wang]; Notch1 [KEGG, Wang]
- Binding partners, no direction known: Hes1 [KEGG]; Hey1 [KEGG]; Nrarp [KEGG]; Rabgap1l [KEGG]; Snw1 [KEGG, Wang]

Target: Rbpjl
Identifier: O08674
Protein name: Recombining binding protein suppressor of hairless-like protein